Pathway: Tyrosine metabolism - Antarcticirhabdus aurantiaca
KEGG pathway jav00350
Organism: Antarcticirhabdus aurantiaca (Prokaryotes > Bacteria > Alphaproteobacteria > Antarcticirhabdus)
Projected from a reference pathway through KEGG orthologs, so not all of it need apply to this organism.
Class: Metabolism > Amino acid metabolism

Reactions:
L-Tyrosine <=> 3-(4-Hydroxyphenyl)pyruvate. L-Tyrosine + 2-Oxoglutarate <=> 3-(4-Hydroxyphenyl)pyruvate + L-Glutamate (R00734, EC 2.6.1.1, 2.6.1.9). Catalysed by aspartate aminotransferase: OXU80_06905, OXU80_07850, OXU80_25470; histidinol-phosphate aminotransferase: hisC (OXU80_06505), OXU80_17335.
Tyramine => 4-Hydroxyphenylacetaldehyde. Tyramine + H2O + Oxygen <=> 4-Hydroxyphenylacetaldehyde + Ammonia + Hydrogen peroxide (R02382, EC 1.4.3.21, 1.4.3.4). Catalysed by monoamine oxidase: OXU80_20375; primary-amine oxidase: OXU80_26635.
3-Fumarylpyruvate => Pyruvate + Fumarate. 3-Fumarylpyruvate + H2O <=> Fumarate + Pyruvate (R01085, EC 3.7.1.20). Catalysed by fumarylpyruvate hydrolase: OXU80_27655.
2,4-Dihydroxyhept-2-enedioate => Succinate semialdehyde. Succinate semialdehyde + Pyruvate <=> 2,4-Dihydroxyhept-2-enedioate (R01647, EC 4.1.2.52). Catalysed by 4-hydroxy-2-oxoheptanedioate aldolase: OXU80_21190.
Succinate semialdehyde => Succinate. Succinate semialdehyde + NAD+ + H2O <=> Succinate + NADH + H+ (R00713, EC 1.2.1.16). Catalysed by succinate-semialdehyde dehydrogenase / glutarate-semialdehyde dehydrogenase: OXU80_09045, OXU80_27025.
Succinate semialdehyde => Succinate. Succinate semialdehyde + NADP+ + H2O <=> Succinate + NADPH + H+ (R00714, EC 1.2.1.16, 1.2.1.79). Catalysed by succinate-semialdehyde dehydrogenase / glutarate-semialdehyde dehydrogenase: OXU80_09045, OXU80_27025.
Dopamine => 3,4-Dihydroxyphenylacetaldehyde. Dopamine + H2O + Oxygen <=> 3,4-Dihydroxyphenylacetaldehyde + Ammonia + Hydrogen peroxide (R04300, EC 1.4.3.21, 1.4.3.4). Catalysed by monoamine oxidase: OXU80_20375; primary-amine oxidase: OXU80_26635.
3-Methoxytyramine => 3-Methoxy-4-hydroxyphenylacetaldehyde. 3-Methoxytyramine + H2O + Oxygen <=> 3-Methoxy-4-hydroxyphenylacetaldehyde + Hydrogen peroxide + Ammonia (R04890, EC 1.4.3.4). Catalysed by monoamine oxidase: OXU80_20375.
L-Noradrenaline => 3,4-Dihydroxymandelaldehyde. L-Noradrenaline + H2O + Oxygen <=> 3,4-Dihydroxymandelaldehyde + Ammonia + Hydrogen peroxide (R02532, EC 1.4.3.4). Catalysed by monoamine oxidase: OXU80_20375.
L-Normetanephrine => 3-Methoxy-4-hydroxyphenylglycolaldehyde. L-Normetanephrine + H2O + Oxygen <=> 3-Methoxy-4-hydroxyphenylglycolaldehyde + Ammonia + Hydrogen peroxide (R04893, EC 1.4.3.4). Catalysed by monoamine oxidase: OXU80_20375.
L-Adrenaline => 3,4-Dihydroxymandelaldehyde. L-Adrenaline + H2O + Oxygen <=> 3,4-Dihydroxymandelaldehyde + Methylamine + Hydrogen peroxide (R02919, EC 1.4.3.4). Catalysed by monoamine oxidase: OXU80_20375.
L-Metanephrine => 3-Methoxy-4-hydroxyphenylglycolaldehyde. L-Metanephrine + H2O + Oxygen <=> 3-Methoxy-4-hydroxyphenylglycolaldehyde + Hydrogen peroxide + Methylamine (R04894, EC 1.4.3.4). Catalysed by monoamine oxidase: OXU80_20375.
3,4-Dihydroxyphenylethyleneglycol <=> 3,4-Dihydroxymandelaldehyde. 3,4-Dihydroxyphenylethyleneglycol + NAD+ <=> 3,4-Dihydroxymandelaldehyde + NADH + H+ (R04880, EC 1.1.1.1). Catalysed by alcohol dehydrogenase: OXU80_04670, OXU80_05640, OXU80_10420; S-(hydroxymethyl)glutathione dehydrogenase / alcohol dehydrogenase: OXU80_15825.
